A KEGG organism pathway
Organism: Magnetovirga frankeli (Prokaryotes > Bacteria > other Gammaproteobacteria > Magnetovirga)
The steps and any description are KEGG's general ones. This genome's genes are matched to them by orthology.
Only part of this genome's gene assignments is listed here.

## Reactions
UDP-N-acetyl-alpha-D-glucosamine => UDP-3-O-(3-hydroxytetradecanoyl)-N-acetylglucosamine. (3R)-3-Hydroxytetradecanoyl-[acyl-carrier protein] + UDP-N-acetyl-alpha-D-glucosamine <=> Acyl-carrier protein + UDP-3-O-(3-hydroxytetradecanoyl)-N-acetylglucosamine (R04567, EC 2.3.1.129). Catalysed by UDP-N-acetylglucosamine acyltransferase: lpxA (D5125_05990).
UDP-3-O-(3-hydroxytetradecanoyl)-D-glucosamine => UDP-2,3-bis(3-hydroxytetradecanoyl)glucosamine. UDP-3-O-(3-hydroxytetradecanoyl)-D-glucosamine + (3R)-3-Hydroxytetradecanoyl-[acyl-carrier protein] <=> UDP-2,3-bis(3-hydroxytetradecanoyl)glucosamine + Acyl-carrier protein (R04550, EC 2.3.1.191). Catalysed by UDP-3-O-[3-hydroxymyristoyl] glucosamine N-acyltransferase: lpxD (D5125_06000).
UDP-2,3-bis(3-hydroxytetradecanoyl)glucosamine + Lipid X => Lipid A disaccharide. UDP-2,3-bis(3-hydroxytetradecanoyl)glucosamine + Lipid X <=> UDP + Lipid A disaccharide (R04606, EC 2.4.1.182). Catalysed by lipid-A-disaccharide synthase: lpxB (D5125_05930).
2,3,2'3'-Tetrakis(3-hydroxytetradecanoyl)-D-glucosaminyl-1,6-beta-D-glucosamine 1,4'-bisphosphate => 3-Deoxy-D-manno-octulosonyl-lipid IV(A). 2,3,2'3'-Tetrakis(3-hydroxytetradecanoyl)-D-glucosaminyl-1,6-beta-D-glucosamine 1,4'-bisphosphate + CMP-3-deoxy-D-manno-octulosonate <=> 3-Deoxy-D-manno-octulosonyl-lipid IV(A) + CMP (R04658, EC 2.4.99.12). Catalysed by 3-deoxy-D-manno-octulosonic-acid transferase: waaA (D5125_07420).
3-Deoxy-D-manno-octulosonyl-lipid IV(A) => KDO2-lipid IVA. 3-Deoxy-D-manno-octulosonyl-lipid IV(A) + CMP-3-deoxy-D-manno-octulosonate <=> KDO2-lipid IVA + CMP (R05074, EC 2.4.99.13). Catalysed by 3-deoxy-D-manno-octulosonic-acid transferase: waaA.
3-Deoxy-D-manno-octulosonyl-lipid IV(A) + CMP-3-deoxy-D-manno-octulosonate <=> Di[3-deoxy-D-manno-octulosonyl]-lipid IV(A) + CMP (R06285, EC 2.4.99.13). Catalysed by 3-deoxy-D-manno-octulosonic-acid transferase: waaA.

Name of this pathway: Lipopolysaccharide biosynthesis - Magnetovirga frankeli
KEGG pathway mfra00540
Class: Metabolism > Glycan biosynthesis and metabolism

Lipopolysaccharide (LPS) is the major component of the outer membrane of Gram-negative bacteria consisting of three domains: a hydrophobic anchor called lipid A, a non-repeating core oligosaccharide (OS) and a repetitive glycan polymer called O-antigen or O-polysaccharide (O-PS). The enzymes for the biosynthesis of lipid A are well conserved among Gram-negative bacterial species. The core OS connecting lipid A with O-antigen is divided into inner and outer parts. Five core types, K-12 and R1-R4, are identified in Escherichia coli, with the common inner part composed of Kdo (ketodeoxyoctulosonic acid) and Hep (heptose) residues and the outer part made of various sugar residues. O-antigen is the most variable part used for serotyping of pathogenic Escherichia coli, where about 170 types are known. All three domains are involved in toxicity, pathogenicity, antimicrobial resistance and other activities.
